MapMan bin: RNA processing > RNA 3'-end processing > snRNA maturation > DSP snRNA processing complex > component DSP1
Species: Ceratophyllum demersum
Database: MapMan bin assignment (PLAZA 5.0)
Identifier: 16.3.2.1.1
Parent bin: RNA processing > RNA 3'-end processing > snRNA maturation > DSP snRNA processing complex

Genes assigned to this bin (1):
- CDE04G0396
